Nucleotide metabolism > purines > salvage pathway > adenosine kinase
Brassica rapa, MapMan bin assignment (PLAZA 5.0)

Identifier: 6.1.3.3
Parent bin: Nucleotide metabolism > purines > salvage pathway

Genes assigned to this bin (3):
- BraA03t09493Z
- BraA01t04280Z
- BraA10t45300Z
